Protoporphyrin-IX biosynthesis in Kaistella chaponensis

Class: Porphyrin-containing compound metabolism. Proteins placed by automatic annotation (unreviewed entries).

Sub-pathway: 5-aminolevulinate from L-glutamyl-tRNA(Glu)
Step 1 of 2: glutamyl-tRNA reductase (EC 1.2.1.70). Genes: hemA (SAMN05421789_105207, A0A1N7LLF9)
  (S)-4-amino-5-oxopentanoate + tRNA(Glu) + NADP(+) = L-glutamyl-tRNA(Glu) + NADPH + H(+) [RHEA:12344]
Step 2 of 2: glutamate-1-semialdehyde 2,1-aminomutase (EC 5.4.3.8). Genes: hemL (SAMN05421789_1195, A0A1N7NZ51)
  (S)-4-amino-5-oxopentanoate = 5-aminolevulinate [RHEA:14265]

Sub-pathway: coproporphyrinogen-III from 5-aminolevulinate
Step 1 of 4: porphobilinogen synthase (EC 4.2.1.24). Genes: SAMN05421789_101286 (A0A1N7J9A3)
  2 5-aminolevulinate = porphobilinogen + 2 H2O + H(+) [RHEA:24064]
Step 4 of 4: uroporphyrinogen decarboxylase (EC 4.1.1.37). Genes: hemE (SAMN05421789_105210, A0A1N7LLH6)
  uroporphyrinogen III + 4 H(+) = coproporphyrinogen III + 4 CO2 [RHEA:19865]

Sub-pathway: protoporphyrinogen-IX from coproporphyrinogen-III (AdoMet route)
Step 1 of 1: coproporphyrinogen dehydrogenase (EC 1.3.98.3). Genes: SAMN05421789_10628 (A0A1N7LRT8)
  coproporphyrinogen III + 2 S-adenosyl-L-methionine = protoporphyrinogen IX + 2 5'-deoxyadenosine + 2 L-methionine + 2 CO2 [RHEA:15425]

Sub-pathway: protoporphyrin-IX from protoporphyrinogen-IX
Step 1 of 1. Genes: SAMN05421789_10968 (A0A1N7MMI1)
  protoporphyrinogen IX + 3 A = protoporphyrin IX + 3 AH2 [RHEA:62000]
